Organism: Homo sapiens
Evidence: text mining, prediction, high-throughput screens or automatic expansion of pathway diagrams; not curated as such by hand

Text-mined or predicted regulation:
Transcription factors without a cited paper, each regulates transcription of [this gene product]: CEBPA, FOS [PAZAR, DoRothEA confidence D]; CTCF [ENCODE-proximal, HOCOMOCO, JASPAR, PAZAR, DoRothEA confidence C]; ETS1 [HOCOMOCO, PAZAR, DoRothEA confidence C]; FOXJ2 [HOCOMOCO, ReMap, DoRothEA confidence C]; HOXA9, TEAD2, ZNF197, ZNF766 [ReMap, DoRothEA confidence D]; RAD21, TAL1 [ENCODE-proximal]

Target: ERMN
Identifier: Q8TAM6
Protein name: Ermin